One subsystem of EMBL GEMs Perlucidibaca piscinae DSM 21586, a genome-scale metabolic model of Perlucidibaca piscinae DSM 21586: 6 reactions and 6 genes.
The model file names no subsystems; reactions are grouped by the subsystem or pathway that their identifiers have in BiGG, VMH, KEGG or MetaCyc, so a group may be only a fragment of its pathway.

1. Alanine racemase, EC 5.1.1.1
   L-Alanine <=> D-Alanine  (cytosol)
   Genes: WP_022955445.1

2. L-alanine transaminase, EC 2.6.1.2
   2-Oxoglutarate + L-Alanine <=> L-Glutamate + Pyruvate  (cytosol)
   Genes: WP_022955739.1

3. Aspartate transaminase, EC 2.6.1.1
   2-Oxoglutarate + L-Aspartate <=> L-Glutamate + Oxaloacetate  (cytosol)
   Genes: WP_022955739.1 or WP_022957039.1

4. E L-alanine-alpha-keto acid aminotransferase, EC 2.6.1.12
   L-Alanine + Oxaloacetate <=> L-Aspartate + Pyruvate  (cytosol)
   Genes: WP_084682934.1

5. L-aspartate oxidase, EC 1.4.3.2
   L-Aspartate + H2O + O2 => Hydrogen peroxide + Ammonium + Oxaloacetate  (cytosol)
   Genes: WP_022956497.1

6. Aspartate semialdehyde dehydrogenase  irreversible, EC 1.2.1.11
   4-Phospho-L-aspartate + H+ + NADPH => L-Aspartate 4-semialdehyde + NADP+ + Phosphate  (cytosol)
   Genes: WP_022956113.1

Genes: WP_022955445.1, WP_022955739.1, WP_022956113.1, WP_022956497.1, WP_022957039.1, WP_084682934.1

Subsystem: Alanine and Aspartate Metabolism